(R)-pantothenate biosynthesis in Monilinia laxa

Class: Cofactor biosynthesis. Proteins placed by automatic annotation (unreviewed entries).

Sub-pathway: (R)-pantoate from 3-methyl-2-oxobutanoate
Step 1 of 2: 3-methyl-2-oxobutanoate hydroxymethyltransferase (EC 2.1.2.11). Genes: EYC80_009347 (A0A5N6JXK4)
  (6R)-5,10-methylene-5,6,7,8-tetrahydrofolate + 3-methyl-2-oxobutanoate + H2O = 2-dehydropantoate + (6S)-5,6,7,8-tetrahydrofolate [RHEA:11824]

Sub-pathway: (R)-pantothenate from (R)-pantoate and beta-alanine
Step 1 of 1: pantoate--beta-alanine ligase (AMP-forming) (EC 6.3.2.1). Genes: EYC80_002058 (A0A5N6K6X1)
  (R)-pantoate + beta-alanine + ATP = (R)-pantothenate + AMP + diphosphate + H(+) [RHEA:10912]
